Organism: Candidatus Methanomassiliicoccus intestinalis Issoire-Mx1. Proteins placed by automatic annotation (unreviewed entries).

Sub-pathway: L-histidine from 5-phospho-alpha-D-ribose 1-diphosphate
Step 1 of 9: ATP phosphoribosyltransferase (EC 2.4.2.17). Genes: hisG (MMINT_14520, R9T7T4)
  1-(5-phospho-beta-D-ribosyl)-ATP + diphosphate = 5-phospho-alpha-D-ribose 1-diphosphate + ATP [RHEA:18473]
Step 3 of 9: phosphoribosyl-AMP cyclohydrolase (EC 3.5.4.19); phosphoribosyl-ATP diphosphatase (EC 3.6.1.31). Genes: hisI (MMINT_14580, R9TAS4)
  1-(5-phospho-beta-D-ribosyl)-5'-AMP + H2O = 1-(5-phospho-beta-D-ribosyl)-5-[(5-phospho-beta-D-ribosylamino)methylideneamino]imidazole-4-carboxamide [RHEA:20049]
  1-(5-phospho-beta-D-ribosyl)-ATP + H2O = 1-(5-phospho-beta-D-ribosyl)-5'-AMP + diphosphate + H(+) [RHEA:22828]
Step 4 of 9: 1-(5-phosphoribosyl)-5-[(5-phosphoribosylamino)methylideneamino]imidazole-4-carboxamide isomerase (EC 5.3.1.16). Genes: hisA (MMINT_14550, R9TBG5)
  1-(5-phospho-beta-D-ribosyl)-5-[(5-phospho-beta-D-ribosylamino)methylideneamino]imidazole-4-carboxamide = 5-[(5-phospho-1-deoxy-D-ribulos-1-ylimino)methylamino]-1-(5-phospho-beta-D-ribosyl)imidazole-4-carboxamide [RHEA:15469]
Step 5 of 9: imidazole glycerol-phosphate synthase (EC 4.3.2.10). Genes: hisF (MMINT_14570, R9T7U0)
  5-[(5-phospho-1-deoxy-D-ribulos-1-ylimino)methylamino]-1-(5-phospho-beta-D-ribosyl)imidazole-4-carboxamide + L-glutamine = D-erythro-1-(imidazol-4-yl)glycerol 3-phosphate + 5-amino-1-(5-phospho-beta-D-ribosyl)imidazole-4-carboxamide + L-glutamate + H(+) [RHEA:24793]
Step 5 of 9: imidazole glycerol-phosphate synthase (EC 4.3.2.10); glutaminase (EC 3.5.1.2). Genes: MMINT_14540 (U5Q5B6)
  5-[(5-phospho-1-deoxy-D-ribulos-1-ylimino)methylamino]-1-(5-phospho-beta-D-ribosyl)imidazole-4-carboxamide + L-glutamine = D-erythro-1-(imidazol-4-yl)glycerol 3-phosphate + 5-amino-1-(5-phospho-beta-D-ribosyl)imidazole-4-carboxamide + L-glutamate + H(+) [RHEA:24793]
  L-glutamine + H2O = L-glutamate + NH4(+) [RHEA:15889]
Step 6 of 9: imidazoleglycerol-phosphate dehydratase (EC 4.2.1.19). Genes: hisB (MMINT_14560, R9T7Z9)
  D-erythro-1-(imidazol-4-yl)glycerol 3-phosphate = 3-(imidazol-4-yl)-2-oxopropyl phosphate + H2O [RHEA:11040]
Step 7 of 9: histidinol-phosphate transaminase (EC 2.6.1.9). Genes: hisC (MMINT_14530, R9TAS0)
  L-histidinol phosphate + 2-oxoglutarate = 3-(imidazol-4-yl)-2-oxopropyl phosphate + L-glutamate [RHEA:23744]
Step 9 of 9: histidinol dehydrogenase (EC 1.1.1.23). Genes: hisD (MMINT_11150, R9T6V2)
  L-histidinol + 2 NAD(+) + H2O = L-histidine + 2 NADH + 3 H(+) [RHEA:20641]

Pathway: L-histidine biosynthesis (amino-acid biosynthesis) in Candidatus Methanomassiliicoccus intestinalis Issoire-Mx1.
